Organism: Metabacillus mangrovi. Proteins placed by automatic annotation (unreviewed entries).

Member: coproporphyrinogen III oxidase (coproporphyrin-forming) (EC 1.3.3.15). Genes: hemY (GKZ89_08000, A0A7X2V4P7)
  coproporphyrinogen III + 3 O2 = coproporphyrin III + 3 H2O2 [RHEA:43436]
Member: coproporphyrin ferrochelatase (EC 4.99.1.9). Genes: hemH (GKZ89_08005, A0A7X2S487)
  Fe-coproporphyrin III + 2 H(+) = coproporphyrin III + Fe(2+) [RHEA:49572]

Pathway: protoheme biosynthesis (porphyrin-containing compound metabolism) in Metabacillus mangrovi.
